One subsystem of AGORA2 Bacteroidetes bacterium oral taxon 272 str F0290, a genome-scale metabolic model of Bacteroidetes bacterium oral taxon 272 str F0290, version 2.01: 5 reactions and 6 genes.

- D-Erythrose 4-phosphate + H2O + NAD+ ⇌ 4-Phospho-D-erythronate + 2 H+ + NADH in the cytosol. Erythrose 4-phosphate dehydrogenase (EC 1.2.1.72), encoded by HMPREF9012_RS05495.
- Glyceraldehyde 3-phosphate + L-glutamine + D-ribulose 5-phosphate(2-) → L-glutamate + 3 H2O + H+ + phosphate + Pyridoxal 5-phosphate in the cytosol. Pyridoxine biosynthesis glutamine amidotransferase (EC 2.4.2.-), encoded by HMPREF9012_RS09435 or HMPREF9012_RS09440.
- L-glutamate + 2-Oxo-3-hydroxy-4-phosphobutanoate ⇌ 2-Oxoglutarate + O-Phospho-4-hydroxy-L-threonine in the cytosol. O-Phospho-4-hydroxy-L-threonine:2-oxoglutarate aminotransferase (EC 2.6.1.52), encoded by HMPREF9012_RS02955.
- H2O + O-Phospho-4-hydroxy-L-threonine → 4-Hydroxy-L-threonine + phosphate in the cytosol. 4-Hydroxy-L-threonine synthase (EC 4.2.3.1), encoded by HMPREF9012_RS09610.
- NAD+ + O-Phospho-4-hydroxy-L-threonine ⇌ 2-Amino-3-oxo-4-phosphonooxybutyrate + H+ + NADH in the cytosol. NAD-dependent threonine 4-phosphate dehydrogenase (EC 1.1.1.262), encoded by HMPREF9012_RS04965.

Subsystem: Vitamin B6 metabolism